Mismatch repair - Akkermansia muciniphila
KEGG pathway amu03430
Organism: Akkermansia muciniphila (Prokaryotes > Bacteria > Verrucomicrobiota > Akkermansia)
Genes are placed on KEGG's reference pathway by orthology. The organism may not use every step.
Class: Genetic Information Processing > Replication and repair

Genes:
- Amuc_0011: DNA ligase, NAD-dependent [K01972; EC 6.5.1.2]
- Amuc_0374: DNA polymerase III, alpha subunit [K02337; EC 2.7.7.7]
- Amuc_0816: DNA polymerase III, beta subunit [K02338; EC 2.7.7.7]
- Amuc_0811: DNA polymerase III, delta subunit [K02340; EC 2.7.7.7]
- Amuc_0612: DNA polymerase III delta' subunit [K02341; EC 2.7.7.7]
- Amuc_0345: Exonuclease RNase T and DNA polymerase III [K02342; EC 2.7.7.7]
- Amuc_1228: DNA polymerase III, subunits gamma and tau [K02343; EC 2.7.7.7]
- Amuc_1863: single-strand DNA-binding protein [K03111]
- Amuc_0346: DNA mismatch repair protein MutS [K03555]
- Amuc_0086: DNA mismatch repair protein MutL [K03572]
- Amuc_1719: exodeoxyribonuclease VII, large subunit [K03601; EC 3.1.11.6]
- Amuc_0314: Exonuclease VII small subunit [K03602; EC 3.1.11.6]
- Amuc_0683: UvrD/REP helicase [K03657; EC 5.6.2.4]
- Amuc_0971: UvrD/REP helicase [K03657; EC 5.6.2.4]
- Amuc_0051: single-stranded-DNA-specific exonuclease [K07462; EC 3.1.-.-]
